MapMan bin: Enzyme classification
Species: Chlamydomonas reinhardtii
Database: MapMan bin assignment (PLAZA 5.0)
Identifier: 50
Child terms with annotated genes: Enzyme classification > EC_1 oxidoreductases (80); Enzyme classification > EC_2 transferases (522); Enzyme classification > EC_3 hydrolases (81); Enzyme classification > EC_4 lyases (6); Enzyme classification > EC_5 isomerases (11); Enzyme classification > EC_6 ligases (11)

Enzyme classification > EC_1 oxidoreductases (80):
CHLRE_07g354450v5, CHLRE_03g162366v5, CHLRE_11g467627v5, CHLRE_08g365825v5, CHLRE_07g354400v5, CHLRE_08g384000v5, CHLRE_09g394658v5, CHLRE_09g401500v5, CHLRE_16g678773v5, CHLRE_01g022500v5, CHLRE_17g731350v5, CHLRE_16g678437v5, CHLRE_16g684350v5, CHLRE_07g356250v5, CHLRE_01g000650v5, CHLRE_09g401997v5, CHLRE_06g288700v5, CHLRE_03g171300v5, CHLRE_12g500150v5, CHLRE_07g354350v5, CHLRE_09g392134v5, CHLRE_10g432900v5, CHLRE_12g485150v5, CHLRE_03g166900v5, CHLRE_01g038500v5,
CHLRE_17g727300v5, CHLRE_07g354200v5, CHLRE_01g050150v5, CHLRE_02g098350v5, CHLRE_13g572750v5, CHLRE_16g682100v5, CHLRE_09g397216v5, CHLRE_09g402515v5, CHLRE_01g033350v5, CHLRE_16g677950v5, CHLRE_10g434900v5, CHLRE_11g477200v5, CHLRE_13g570900v5, CHLRE_10g466700v5, CHLRE_06g261200v5, CHLRE_17g702750v5, CHLRE_11g476750v5, CHLRE_03g210513v5, CHLRE_09g397734v5, CHLRE_12g539900v5, CHLRE_04g220387v5, CHLRE_01g054250v5, CHLRE_12g512300v5, CHLRE_17g729950v5, CHLRE_03g161250v5,
CHLRE_09g397105v5, CHLRE_01g003850v5, CHLRE_03g201327v5, CHLRE_11g467622v5, CHLRE_03g191850v5, CHLRE_10g442200v5, CHLRE_05g234100v5, CHLRE_09g397031v5, CHLRE_14g627950v5, CHLRE_06g297400v5, CHLRE_08g378200v5, CHLRE_01g031500v5, CHLRE_10g427350v5, CHLRE_14g626400v5, CHLRE_07g340850v5, CHLRE_09g396994v5, CHLRE_08g381702v5, CHLRE_04g229650v5, CHLRE_16g648200v5, CHLRE_03g149650v5, CHLRE_04g214500v5, CHLRE_01g027550v5, CHLRE_05g232800v5, CHLRE_16g674050v5, CHLRE_03g207800v5,
CHLRE_03g209393v5, CHLRE_02g144250v5, CHLRE_03g207550v5, CHLRE_14g623650v5, CHLRE_16g692800v5

Enzyme classification > EC_2 transferases (522):
CHLRE_02g108650v5, CHLRE_16g665364v5, CHLRE_16g650650v5, CHLRE_06g302800v5, CHLRE_12g526650v5, CHLRE_06g291600v5, CHLRE_14g623926v5, CHLRE_16g659500v5, CHLRE_17g709900v5, CHLRE_06g287700v5, CHLRE_09g396102v5, CHLRE_10g460800v5, CHLRE_06g268550v5, CHLRE_16g673821v5, CHLRE_16g663200v5, CHLRE_09g406750v5, CHLRE_02g104201v5, CHLRE_12g551250v5, CHLRE_09g387208v5, CHLRE_03g144464v5, CHLRE_12g525750v5, CHLRE_06g267400v5, CHLRE_01g016570v5, CHLRE_04g217943v5, CHLRE_11g483000v5,
CHLRE_11g467536v5, CHLRE_03g198550v5, CHLRE_12g552150v5, CHLRE_13g574250v5, CHLRE_09g390300v5, CHLRE_05g234700v5, CHLRE_02g147900v5, CHLRE_12g517600v5, CHLRE_03g176400v5, CHLRE_17g707650v5, CHLRE_09g390097v5, CHLRE_16g685550v5, CHLRE_16g683450v5, CHLRE_17g713750v5, CHLRE_17g710650v5, CHLRE_03g210065v5, CHLRE_06g266150v5, CHLRE_08g367600v5, CHLRE_04g228300v5, CHLRE_12g530550v5, CHLRE_16g654300v5, CHLRE_12g504250v5, CHLRE_12g490800v5, CHLRE_01g041550v5, CHLRE_04g217700v5,
CHLRE_15g640750v5, CHLRE_02g087750v5, CHLRE_02g102900v5, CHLRE_13g568550v5, CHLRE_02g116700v5, CHLRE_02g103900v5, CHLRE_19g751097v5, CHLRE_06g268950v5, CHLRE_06g278140v5, CHLRE_17g742250v5, CHLRE_02g113350v5, CHLRE_14g626466v5, CHLRE_08g379600v5, CHLRE_07g316650v5, CHLRE_10g457700v5, CHLRE_14g632650v5, CHLRE_10g432150v5, CHLRE_13g605000v5, CHLRE_06g278265v5, CHLRE_12g509001v5, CHLRE_08g373347v5, CHLRE_13g565200v5, CHLRE_12g547750v5, CHLRE_16g686734v5, CHLRE_02g106650v5,
CHLRE_01g045600v5, CHLRE_17g717100v5, CHLRE_02g095300v5, CHLRE_07g349540v5, CHLRE_01g036650v5, CHLRE_14g628200v5, CHLRE_11g483100v5, CHLRE_06g251050v5, CHLRE_12g538300v5, CHLRE_09g398750v5, CHLRE_07g351800v5, CHLRE_01g001700v5, CHLRE_15g635700v5, CHLRE_10g426292v5, CHLRE_16g673600v5, CHLRE_02g146851v5, CHLRE_16g674065v5, CHLRE_06g303150v5, CHLRE_01g036900v5, CHLRE_01g001678v5, CHLRE_19g751147v5, CHLRE_12g560668v5, CHLRE_07g325739v5, CHLRE_03g157250v5, CHLRE_12g514650v5,
CHLRE_03g203500v5, CHLRE_01g032650v5, CHLRE_02g141806v5, CHLRE_16g675750v5, CHLRE_02g095099v5, CHLRE_07g353000v5, CHLRE_02g107000v5, CHLRE_05g233550v5, CHLRE_01g038000v5, CHLRE_12g493250v5, CHLRE_10g464550v5, CHLRE_09g393850v5, CHLRE_03g206257v5, CHLRE_02g112333v5, CHLRE_16g687800v5, CHLRE_09g413400v5, CHLRE_02g112500v5, CHLRE_17g726100v5, CHLRE_05g246200v5, CHLRE_16g676300v5, CHLRE_12g516750v5, CHLRE_16g664250v5, CHLRE_07g329850v5, CHLRE_04g220050v5, CHLRE_07g324932v5,
CHLRE_04g228208v5, CHLRE_16g674179v5, CHLRE_07g349000v5, CHLRE_13g575300v5, CHLRE_01g052850v5, CHLRE_01g029500v5, CHLRE_16g692350v5, CHLRE_09g400330v5, CHLRE_14g632750v5, CHLRE_03g160350v5, CHLRE_12g516600v5, CHLRE_02g095053v5, CHLRE_04g217923v5, CHLRE_16g674291v5, CHLRE_08g358200v5, CHLRE_02g111500v5, CHLRE_07g349520v5, CHLRE_09g403950v5, CHLRE_07g351825v5, CHLRE_07g334950v5, CHLRE_04g228800v5, CHLRE_09g413750v5, CHLRE_09g395695v5, CHLRE_03g206369v5, CHLRE_03g164250v5,
CHLRE_04g215150v5, CHLRE_12g526250v5, CHLRE_16g664850v5, CHLRE_17g710600v5, CHLRE_16g674403v5, CHLRE_01g030100v5, CHLRE_19g750647v5, CHLRE_07g347000v5, CHLRE_16g694550v5, CHLRE_14g628237v5, CHLRE_13g589500v5, CHLRE_06g293300v5, CHLRE_03g200200v5, CHLRE_11g467626v5, CHLRE_13g563733v5, CHLRE_07g354250v5, CHLRE_03g187300v5, CHLRE_03g206202v5, CHLRE_15g641100v5, CHLRE_12g547200v5, CHLRE_11g477450v5, CHLRE_14g613750v5, CHLRE_02g108750v5, CHLRE_12g545750v5, CHLRE_01g014500v5,
CHLRE_13g564100v5, CHLRE_01g055457v5, CHLRE_13g582650v5, CHLRE_09g394400v5, CHLRE_10g422900v5, CHLRE_03g144011v5, CHLRE_02g075900v5, CHLRE_03g146067v5, CHLRE_07g314500v5, CHLRE_11g467720v5, CHLRE_12g526150v5, CHLRE_06g265550v5, CHLRE_15g639503v5, CHLRE_11g467568v5, CHLRE_06g275450v5, CHLRE_03g205950v5, CHLRE_08g382800v5, CHLRE_03g172850v5, CHLRE_08g378850v5, CHLRE_12g510600v5, CHLRE_12g558450v5, CHLRE_03g144264v5, CHLRE_01g036700v5, CHLRE_03g184450v5, CHLRE_06g301000v5,
CHLRE_09g400849v5, CHLRE_03g158300v5, CHLRE_09g403850v5, CHLRE_06g287450v5, CHLRE_17g696900v5, CHLRE_06g288908v5, CHLRE_02g141926v5, CHLRE_09g391356v5, CHLRE_10g432250v5, CHLRE_10g418900v5, CHLRE_12g537400v5, CHLRE_07g340250v5, CHLRE_10g463500v5, CHLRE_08g359900v5, CHLRE_17g707800v5, CHLRE_12g545950v5, CHLRE_10g419450v5, CHLRE_06g278231v5, CHLRE_17g723300v5, CHLRE_03g209505v5, CHLRE_12g542900v5, CHLRE_02g117050v5, CHLRE_02g113600v5, CHLRE_04g217950v5, CHLRE_08g385750v5,
CHLRE_07g348450v5, CHLRE_11g467588v5, CHLRE_12g525950v5, CHLRE_03g154250v5, CHLRE_09g400886v5, CHLRE_09g400450v5, CHLRE_09g389600v5, CHLRE_03g199050v5, CHLRE_14g625225v5, CHLRE_13g591050v5, CHLRE_17g726950v5, CHLRE_11g467636v5, CHLRE_02g141946v5, CHLRE_17g741900v5, CHLRE_12g525300v5, CHLRE_17g728700v5, CHLRE_16g687400v5, CHLRE_02g098600v5, CHLRE_03g181700v5, CHLRE_13g606600v5, CHLRE_07g331300v5, CHLRE_01g011850v5, CHLRE_02g111550v5, CHLRE_03g175600v5, CHLRE_07g352600v5,
CHLRE_16g659550v5, CHLRE_07g346550v5, CHLRE_11g481104v5, CHLRE_16g676869v5, CHLRE_12g490200v5, CHLRE_16g649100v5, CHLRE_13g584100v5, CHLRE_17g702600v5, CHLRE_01g003524v5, CHLRE_02g099750v5, CHLRE_09g404050v5, CHLRE_17g700133v5, CHLRE_12g499850v5, CHLRE_06g303100v5, CHLRE_11g467584v5, CHLRE_10g463550v5, CHLRE_01g036000v5, CHLRE_04g223200v5, CHLRE_02g074850v5, CHLRE_02g142226v5, CHLRE_13g576600v5, CHLRE_06g288100v5, CHLRE_09g400800v5, CHLRE_09g403650v5, CHLRE_05g236000v5,
CHLRE_02g087800v5, CHLRE_03g157200v5, CHLRE_17g698550v5, CHLRE_09g401960v5, CHLRE_10g451450v5, CHLRE_02g145500v5, CHLRE_13g564500v5, CHLRE_13g592000v5, CHLRE_02g108601v5, CHLRE_07g320050v5, CHLRE_10g429250v5, CHLRE_17g715700v5, CHLRE_06g278230v5, CHLRE_09g413200v5, CHLRE_01g030700v5, CHLRE_09g402330v5, CHLRE_16g654000v5, CHLRE_02g117813v5, CHLRE_06g258733v5, CHLRE_10g445700v5, CHLRE_07g325754v5, CHLRE_12g529550v5, CHLRE_13g576100v5, CHLRE_10g434500v5, CHLRE_11g467770v5,
CHLRE_12g485600v5, CHLRE_07g319350v5, CHLRE_17g734250v5, CHLRE_06g267650v5, CHLRE_16g662350v5, CHLRE_09g414650v5, CHLRE_08g368150v5, CHLRE_01g032850v5, CHLRE_08g385650v5, CHLRE_02g074370v5, CHLRE_06g278221v5, CHLRE_02g141800v5, CHLRE_03g193250v5, CHLRE_08g368600v5, CHLRE_06g306950v5, CHLRE_01g050050v5, CHLRE_02g141886v5, CHLRE_13g574300v5, CHLRE_06g266250v5, CHLRE_12g555800v5, CHLRE_03g144847v5, CHLRE_16g692228v5, CHLRE_08g379850v5, CHLRE_08g374200v5, CHLRE_10g425350v5,
CHLRE_02g108700v5, CHLRE_02g087900v5, CHLRE_06g306050v5, CHLRE_51g761547v5, CHLRE_09g388700v5, CHLRE_06g253200v5, CHLRE_03g160900v5, CHLRE_04g223500v5, CHLRE_16g689550v5, CHLRE_06g278254v5, CHLRE_08g379500v5, CHLRE_12g526051v5, CHLRE_09g402478v5, CHLRE_05g235450v5, CHLRE_10g435750v5, CHLRE_16g676309v5, CHLRE_13g570250v5, CHLRE_11g477000v5, CHLRE_11g467585v5, CHLRE_04g228350v5, CHLRE_09g403250v5, CHLRE_07g339850v5, CHLRE_06g287400v5, CHLRE_03g169500v5, CHLRE_06g279050v5,
CHLRE_04g217928v5, CHLRE_05g236216v5, CHLRE_12g530000v5, CHLRE_07g324866v5, CHLRE_17g709500v5, CHLRE_09g393062v5, CHLRE_01g048650v5, CHLRE_19g750997v5, CHLRE_06g266100v5, CHLRE_01g037100v5, CHLRE_02g102650v5, CHLRE_16g694950v5, CHLRE_03g194600v5, CHLRE_07g339900v5, CHLRE_09g396065v5, CHLRE_07g325759v5, CHLRE_08g378950v5, CHLRE_12g489850v5, CHLRE_01g054750v5, CHLRE_05g238100v5, CHLRE_01g034900v5, CHLRE_17g736250v5, CHLRE_01g008150v5, CHLRE_14g632860v5, CHLRE_02g089200v5,
CHLRE_16g685389v5, CHLRE_10g436100v5, CHLRE_17g742400v5, CHLRE_06g310100v5, CHLRE_07g352150v5, CHLRE_04g220000v5, CHLRE_02g075850v5, CHLRE_02g076900v5, CHLRE_15g634878v5, CHLRE_07g351900v5, CHLRE_19g750797v5, CHLRE_18g749697v5, CHLRE_17g710000v5, CHLRE_02g111014v5, CHLRE_14g623950v5, CHLRE_03g190050v5, CHLRE_12g498650v5, CHLRE_02g076000v5, CHLRE_06g271100v5, CHLRE_06g266000v5, CHLRE_01g064727v5, CHLRE_04g217940v5, CHLRE_13g574350v5, CHLRE_08g384250v5, CHLRE_16g659450v5,
CHLRE_17g739250v5, CHLRE_16g681802v5, CHLRE_02g141826v5, CHLRE_16g684450v5, CHLRE_12g535100v5, CHLRE_11g467634v5, CHLRE_01g052800v5, CHLRE_12g525400v5, CHLRE_01g011800v5, CHLRE_12g558300v5, CHLRE_07g341251v5, CHLRE_01g036250v5, CHLRE_16g675150v5, CHLRE_17g747397v5, CHLRE_10g462050v5, CHLRE_42g760447v5, CHLRE_10g425000v5, CHLRE_06g296200v5, CHLRE_04g224450v5, CHLRE_05g234656v5, CHLRE_01g064362v5, CHLRE_03g169100v5, CHLRE_09g393650v5, CHLRE_16g684400v5, CHLRE_01g012950v5,
CHLRE_10g431950v5, CHLRE_09g395658v5, CHLRE_09g398100v5, CHLRE_13g607450v5, CHLRE_11g467589v5, CHLRE_11g482800v5, CHLRE_02g095129v5, CHLRE_12g526450v5, CHLRE_03g151300v5, CHLRE_13g566350v5, CHLRE_09g388875v5, CHLRE_01g003800v5, CHLRE_14g630847v5, CHLRE_17g735550v5, CHLRE_01g030600v5, CHLRE_09g411525v5, CHLRE_16g674900v5, CHLRE_12g553300v5, CHLRE_12g516650v5, CHLRE_13g568050v5, CHLRE_13g579650v5, CHLRE_06g280950v5, CHLRE_12g527000v5, CHLRE_08g385000v5, CHLRE_09g388689v5,
CHLRE_02g114400v5, CHLRE_01g008650v5, CHLRE_03g194500v5, CHLRE_01g001200v5, CHLRE_10g423200v5, CHLRE_03g206650v5, CHLRE_12g507750v5, CHLRE_02g095117v5, CHLRE_02g104450v5, CHLRE_02g097500v5, CHLRE_08g369900v5, CHLRE_16g689300v5, CHLRE_07g332300v5, CHLRE_09g390134v5, CHLRE_02g075350v5, CHLRE_12g486350v5, CHLRE_03g144484v5, CHLRE_12g554051v5, CHLRE_12g526295v5, CHLRE_17g696950v5, CHLRE_07g322884v5, CHLRE_03g144987v5, CHLRE_11g467586v5, CHLRE_06g274550v5, CHLRE_09g389650v5,
CHLRE_01g031300v5, CHLRE_03g153150v5, CHLRE_12g516800v5, CHLRE_09g416400v5, CHLRE_16g649000v5, CHLRE_01g002550v5, CHLRE_03g210849v5, CHLRE_02g099550v5, CHLRE_02g098550v5, CHLRE_06g304050v5, CHLRE_17g719450v5, CHLRE_03g148850v5, CHLRE_10g461150v5, CHLRE_01g025250v5, CHLRE_02g114200v5, CHLRE_16g657350v5, CHLRE_16g669800v5, CHLRE_02g087850v5, CHLRE_12g544550v5, CHLRE_02g081950v5, CHLRE_07g322350v5, CHLRE_14g632700v5, CHLRE_13g566450v5, CHLRE_12g521700v5, CHLRE_07g332700v5,
CHLRE_17g717350v5, CHLRE_09g410332v5, CHLRE_13g571700v5, CHLRE_13g563300v5, CHLRE_17g709750v5, CHLRE_12g517000v5, CHLRE_05g233600v5, CHLRE_10g460700v5, CHLRE_04g230438v5, CHLRE_12g494500v5, CHLRE_02g141966v5, CHLRE_08g369700v5, CHLRE_04g228850v5, CHLRE_16g672602v5, CHLRE_12g558700v5, CHLRE_08g364862v5, CHLRE_02g111950v5, CHLRE_12g543302v5, CHLRE_09g390171v5, CHLRE_06g266450v5, CHLRE_01g008891v5, CHLRE_07g340300v5

Enzyme classification > EC_3 hydrolases (81):
- CHLRE_01g002787v5 (uncharacterized protein)
- CHLRE_01g010832v5 (uncharacterized protein)
- CHLRE_01g026250v5 (uncharacterized protein)
- CHLRE_01g044100v5 (uncharacterized protein)
- CHLRE_02g073400v5 (uncharacterized protein)
- CHLRE_02g095087v5 (uncharacterized protein)
- CHLRE_02g095089v5 (uncharacterized protein)
- CHLRE_02g112400v5 (uncharacterized protein)
- CHLRE_02g119900v5 (uncharacterized protein)
- CHLRE_03g158800v5 (uncharacterized protein)
- CHLRE_03g171200v5 (uncharacterized protein)
- CHLRE_03g194700v5 (uncharacterized protein)
- CHLRE_03g196250v5 (uncharacterized protein)
- CHLRE_05g233304v5 (uncharacterized protein)
- CHLRE_05g241650v5 (uncharacterized protein)
- CHLRE_05g245158v5 (uncharacterized protein)
- CHLRE_05g246377v5 (uncharacterized protein)
- CHLRE_05g247851v5 (uncharacterized protein)
- CHLRE_06g270350v5 (uncharacterized protein)
- CHLRE_06g273000v5 (uncharacterized protein)
- CHLRE_06g273500v5 (uncharacterized protein)
- CHLRE_06g278215v5 (uncharacterized protein)
- CHLRE_06g307150v5 (uncharacterized protein)
- CHLRE_07g317250v5 (uncharacterized protein)
- CHLRE_07g320850v5 (uncharacterized protein)
- CHLRE_07g330600v5 (uncharacterized protein)
- CHLRE_07g333000v5 (uncharacterized protein)
- CHLRE_07g336600v5 (uncharacterized protein)
- CHLRE_07g352400v5 (uncharacterized protein)
- CHLRE_08g358522v5 (uncharacterized protein)
- CHLRE_08g376720v5 (uncharacterized protein)
- CHLRE_08g381050v5 (uncharacterized protein)
- CHLRE_09g390200v5 (uncharacterized protein)
- CHLRE_09g391023v5 (uncharacterized protein)
- CHLRE_09g393900v5 (uncharacterized protein)
- CHLRE_09g396900v5 (uncharacterized protein)
- CHLRE_09g404250v5 (uncharacterized protein)
- CHLRE_09g407700v5 (uncharacterized protein)
- CHLRE_09g408825v5 (uncharacterized protein)
- CHLRE_09g408851v5 (uncharacterized protein)
- CHLRE_10g427600v5 (uncharacterized protein)
- CHLRE_10g446400v5 (uncharacterized protein)
- CHLRE_10g451850v5 (uncharacterized protein)
- CHLRE_10g456950v5 (uncharacterized protein)
- CHLRE_11g467546v5 (uncharacterized protein)
- CHLRE_11g480750v5 (uncharacterized protein)
- CHLRE_12g488000v5 (uncharacterized protein)
- CHLRE_12g488050v5 (uncharacterized protein)
- CHLRE_12g492250v5 (uncharacterized protein)
- CHLRE_12g498850v5 (uncharacterized protein)
- CHLRE_12g501850v5 (uncharacterized protein)
- CHLRE_12g501900v5 (uncharacterized protein)
- CHLRE_12g507051v5 (uncharacterized protein)
- CHLRE_12g530050v5 (uncharacterized protein)
- CHLRE_12g541800v5 (uncharacterized protein)
- CHLRE_12g541850v5 (uncharacterized protein)
- CHLRE_12g542100v5 (uncharacterized protein)
- CHLRE_12g556350v5 (uncharacterized protein)
- CHLRE_13g563550v5 (uncharacterized protein)
- CHLRE_13g568950v5 (uncharacterized protein)
- CHLRE_13g570700v5 (uncharacterized protein)
- CHLRE_13g575200v5 (uncharacterized protein)
- CHLRE_13g582270v5 (uncharacterized protein)
- CHLRE_13g582476v5 (uncharacterized protein)
- CHLRE_14g618621v5 (uncharacterized protein)
- CHLRE_14g623200v5 (uncharacterized protein)
- CHLRE_14g631100v5 (uncharacterized protein)
- CHLRE_14g631145v5 (uncharacterized protein)
- CHLRE_14g631148v5 (uncharacterized protein)
- CHLRE_16g650151v5 (uncharacterized protein)
- CHLRE_16g659750v5 (uncharacterized protein)
- CHLRE_16g678213v5 (uncharacterized protein)
- CHLRE_16g686552v5 (uncharacterized protein)
- CHLRE_17g697300v5 (uncharacterized protein)
- CHLRE_17g698266v5 (uncharacterized protein)
- CHLRE_17g699600v5 (uncharacterized protein)
- CHLRE_17g716450v5 (uncharacterized protein)
- CHLRE_17g736100v5 (uncharacterized protein)
- CHLRE_17g747297v5 (uncharacterized protein)
- CHLRE_24g755097v5 (uncharacterized protein)
- CHLRE_33g758847v5 (uncharacterized protein)

Enzyme classification > EC_4 lyases (6):
- CHLRE_01g006950v5 (uncharacterized protein)
- CHLRE_02g093450v5 (uncharacterized protein)
- CHLRE_02g115650v5 (uncharacterized protein)
- CHLRE_04g223800v5 (uncharacterized protein)
- CHLRE_06g306400v5 (uncharacterized protein)
- CHLRE_12g549050v5 (uncharacterized protein)

Enzyme classification > EC_5 isomerases (11):
- CHLRE_01g029300v5 (uncharacterized protein)
- CHLRE_02g114700v5 (uncharacterized protein)
- CHLRE_03g149250v5 (uncharacterized protein)
- CHLRE_03g200250v5 (uncharacterized protein)
- CHLRE_06g272050v5 (uncharacterized protein)
- CHLRE_06g292450v5 (uncharacterized protein)
- CHLRE_06g292500v5 (uncharacterized protein)
- CHLRE_09g405150v5 (uncharacterized protein)
- CHLRE_12g543902v5 (uncharacterized protein)
- CHLRE_12g561000v5 (uncharacterized protein)
- CHLRE_16g686173v5 (uncharacterized protein)

Enzyme classification > EC_6 ligases (11):
CHLRE_12g530600v5, CHLRE_02g113200v5, CHLRE_06g258700v5, CHLRE_06g278177v5, CHLRE_05g239067v5, CHLRE_06g293582v5, CHLRE_12g530650v5, CHLRE_13g566650v5, CHLRE_03g182050v5, CHLRE_08g360050v5, CHLRE_05g239100v5
